Organism: Homo sapiens
Evidence: text mining, prediction, high-throughput screens or automatic expansion of pathway diagrams; not curated as such by hand

Text-mined or predicted regulation:
1. MAPK1 (Mitogen-activated protein kinase 1) acts on [this gene product] [RLIMS-P; PMID 20015194]
2. CEBPB (CCAAT/enhancer-binding protein beta) induces transcription of [this gene product] [ExTRI, RegNetwork, TRED, DoRothEA confidence D; PMID 10198420, 10229861, 10844594, 11834703, 12379662, 12958187, 14565925, 19323834, 23085209, 25156364, 7692452, 9590244, 9679644, 9685183]
3. ESR1 (Estrogen receptor) represses transcription of [this gene product] [ExTRI, GEREDB, RegNetwork, TRED, DoRothEA confidence D; PMID 12586786, 12684053, 16271352, 18753331]
4. ESR2 (Estrogen receptor beta) induces transcription of [this gene product] [GEREDB; PMID 11583108, 11799247, 16361351, 18753331]
5. CUX1 (Homeobox protein cut-like 1) induces transcription of [this gene product] [ExTRI; PMID 10229863, 10868937, 16144552]
6. CUX1 (Protein CASP) induces transcription of [this gene product] [ExTRI; PMID 10229863, 10868937, 16144552]
7. HNF4A (Hepatocyte nuclear factor 4-alpha) induces transcription of [this gene product] [ExTRI; PMID 11741883, 16479620, 17317687]
8. CEBPD (CCAAT/enhancer-binding protein delta) induces transcription of [this gene product] [ExTRI, GEREDB, RegNetwork, TRED, DoRothEA confidence D; PMID 12930785, 9590244]
9. JUNB (Transcription factor JunB) represses transcription of [this gene product] [ExTRI, GEREDB; PMID 18716665, 21190961]
10. KLF4 (Krueppel-like factor 4) induces transcription of [this gene product] [GEREDB; PMID 16169848, 20946687]
11. NR3C1 (Glucocorticoid receptor) represses transcription of [this gene product] [GEREDB; PMID 14630699, 8569701]
12. POU2F2 (POU domain, class 2, transcription factor 2) induces transcription of [this gene product] [ExTRI; PMID 19279235, 9878805]
13. PPARD (Peroxisome proliferator-activated receptor delta) induces transcription of [this gene product] [ExTRI, GEREDB; PMID 17620284, 19587222]
14. ZNF699 (Zinc finger protein 699) induces transcription of [this gene product] [ExTRI; PMID 16414919, 22674257]
15. ATF2 (Cyclic AMP-dependent transcription factor ATF-2) induces transcription of [this gene product] [ExTRI; PMID 12048217]
16. BCL3 (B-cell lymphoma 3 protein) induces transcription of [this gene product] [ExTRI; PMID 17641044]
17. BCL6 (B-cell lymphoma 6 protein) induces transcription of [this gene product] [ExTRI; PMID 21190961]
18. CREB3L1 (Cyclic AMP-responsive element-binding protein 3-like protein 1) induces transcription of [this gene product] [GEREDB; PMID 17617614]
19. CXXC1 (CXXC-type zinc finger protein 1) induces transcription of [this gene product] [ExTRI; PMID 22215089]
20. DNMT3B (DNA (cytosine-5)-methyltransferase 3B) induces transcription of [this gene product] [ExTRI; PMID 15308624]
21. ELF1 (ETS-related transcription factor Elf-1) induces transcription of [this gene product] [ExTRI; PMID 16174862]
22. ELF2 (ETS-related transcription factor Elf-2) induces transcription of [this gene product] [ExTRI; PMID 12896968]
23. ELF3 (ETS-related transcription factor Elf-3) induces transcription of [this gene product] [ExTRI; PMID 11036073]
24. ELF4 (ETS-related transcription factor Elf-4) induces transcription of [this gene product] [ExTRI; PMID 18751382]
25. ELK3 (ETS domain-containing protein Elk-3) induces transcription of [this gene product] [ExTRI, GEREDB; PMID 12896968]
26. ETS2 (Protein C-ets-2) induces transcription of [this gene product] [ExTRI, GEREDB; PMID 12896968]
27. FOXO3 (Forkhead box protein O3) induces transcription of [this gene product] [ExTRI, GEREDB; PMID 16687394]
28. HHEX (Hematopoietically-expressed homeobox protein HHEX) represses transcription of [this gene product] [GEREDB; PMID 18275839]
29. HR (Lysine-specific demethylase hairless) induces transcription of [this gene product] [ExTRI; PMID 20510882]
30. IRF5 (Interferon regulatory factor 5) induces transcription of [this gene product] [ExTRI; PMID 21253574]
31. IRF6 (Interferon regulatory factor 6) induces transcription of [this gene product] [ExTRI; PMID 21129360]
32. IRF8 (Interferon regulatory factor 8) induces transcription of [this gene product] [ExTRI; PMID 12429737]
33. KAT7 (Histone acetyltransferase KAT7) induces transcription of [this gene product] [ExTRI; PMID 14662860]
34. KLF13 (Krueppel-like factor 13) induces transcription of [this gene product] [ExTRI; PMID 12590140]
35. MAFG (Transcription factor MafG) induces transcription of [this gene product] [ExTRI; PMID 17928287]
36. NCOR1 (Nuclear receptor corepressor 1) induces transcription of [this gene product] [ExTRI; PMID 18041089]
37. NFATC1 (Nuclear factor of activated T-cells, cytoplasmic 1) induces transcription of [this gene product] [ExTRI; PMID 16828070]
38. NFATC4 (Nuclear factor of activated T-cells, cytoplasmic 4) induces transcription of [this gene product] [ExTRI; PMID 16475165]
39. NFE2L2 (Nuclear factor erythroid 2-related factor 2) induces transcription of [this gene product] [ExTRI; PMID 21858193]
40. NFIC (Nuclear factor 1 C-type) induces transcription of [this gene product] [ExTRI; PMID 20430007]
41. NFKBIB (NF-kappa-B inhibitor beta) induces transcription of [this gene product] [ExTRI; PMID 10352298]
42. NKRF (NF-kappa-B-repressing factor) induces transcription of [this gene product] [ExTRI; PMID 12381793]
43. NR1H4 (Bile acid receptor) represses transcription of [this gene product] [GEREDB; PMID 18029909]
44. NRF1 (Nuclear respiratory factor 1) induces transcription of [this gene product] [ExTRI; PMID 19615412]
45. POU4F1 (POU domain, class 4, transcription factor 1) induces transcription of [this gene product] [ExTRI; PMID 9878805]
46. POU4F2 (POU domain, class 4, transcription factor 2) induces transcription of [this gene product] [ExTRI; PMID 9878805]
47. RARA (Retinoic acid receptor alpha) induces transcription of [this gene product] [ExTRI; PMID 17306764]
48. SP1 (Transcription factor Sp1) induces transcription of [this gene product] [ExTRI; PMID 16421203]
49. STAT4 (Signal transducer and activator of transcription 4) induces transcription of [this gene product] [GEREDB; PMID 15459017]
50. TFAM (Transcription factor A, mitochondrial) induces transcription of [this gene product] [ExTRI; PMID 24605775]
51. TFCP2 (Alpha-globin transcription factor CP2) induces transcription of [this gene product] [ExTRI; PMID 16148131]
52. TP63 (Tumor protein 63) induces transcription of [this gene product] [ExTRI; PMID 21129360]
53. WT1 (Wilms tumor protein) induces transcription of [this gene product] [ExTRI; PMID 12911284]
54. ZNF143 (Zinc finger protein 143) represses transcription of [this gene product] [GEREDB; PMID 15763366]
55. Transcription factors without a cited paper, each regulates transcription of [this gene product]: CTCF [HOCOMOCO, JASPAR, PAZAR, DoRothEA confidence C]; E2F1, EGR1, FOXA1, GATA2, GATA3, TFAP2C [PAZAR, DoRothEA confidence D]; TCF4 [ReMap, DoRothEA confidence D]
56. Phosphorylation at Ser745 by MAPK1 [RLIMS-P; PMID 20015194]

Target: NOS2
Identifier: P35228
Protein name: Nitric oxide synthase, inducible